A KEGG organism pathway
Organism: Myxococcus xanthus (Prokaryotes > Bacteria > Myxococcota > Myxococcus)
Genes are placed on KEGG's reference pathway by orthology. The organism may not use every step.

Reactions:
* di-trans,poly-cis-Undecaprenyl diphosphate => di-trans,poly-cis-Undecaprenyl phosphate. di-trans,poly-cis-Undecaprenyl diphosphate + H2O <=> di-trans,poly-cis-Undecaprenyl phosphate + Orthophosphate (R05627, EC 3.6.1.27). Catalysed by undecaprenyl-diphosphatase: MXAN_6514; undecaprenyl-diphosphatase: MXAN_0609.
* UDP-N-acetyl-D-glucosamine + di-trans,poly-cis-Undecaprenyl phosphate => N-Acetyl-alpha-D-glucosaminyl-diphospho-ditrans,octacis-undecaprenol. UDP-N-acetyl-D-glucosamine + di-trans,poly-cis-Undecaprenyl phosphate <=> N-Acetyl-alpha-D-glucosaminyl-diphospho-ditrans,octacis-undecaprenol + UMP (R12859, EC 2.7.8.33). Catalysed by UDP-GlcNAc:undecaprenyl-phosphate/decaprenyl-phosphate GlcNAc-1-phosphate transferase: MXAN_1043.
* N-Acetyl-alpha-D-glucosaminyl-diphospho-ditrans,octacis-undecaprenol + UDP-N-acetyl-D-mannosamine => N-Acetyl-beta-D-mannosaminyl-(1->4)-N-acetyl-alpha-D-glucosaminyl-diphospho-ditrans,octacis-undecaprenol. UDP-N-acetyl-D-mannosamine + N-Acetyl-alpha-D-glucosaminyl-diphospho-ditrans,octacis-undecaprenol <=> N-Acetyl-beta-D-mannosaminyl-(1->4)-N-acetyl-alpha-D-glucosaminyl-diphospho-ditrans,octacis-undecaprenol + UDP (R06129, EC 2.4.1.187). Catalysed by N-acetylglucosaminyldiphosphoundecaprenol N-acetyl-beta-D-mannosaminyltransferase: MXAN_7451.

This pathway is Teichoic acid biosynthesis - Myxococcus xanthus.
KEGG pathway mxa00552
Class: Metabolism > Glycan biosynthesis and metabolism
